Pathway: Taurine and hypotaurine metabolism - Leptotrichia hongkongensis
KEGG pathway lhg00430
Organism: Leptotrichia hongkongensis (Prokaryotes > Bacteria > Fusobacteriota > Leptotrichia)
Genes are placed on KEGG's reference pathway by orthology. The organism may not use every step.
Only part of this genome's gene assignments is listed here.
Class: Metabolism > Metabolism of other amino acids

Phosphate acetyltransferase-acetate kinase pathway, acetyl-CoA => acetate (module M00579, complete in this genome):
Step 1: Acetyl-CoA <=> Acetyl phosphate. Acetyl-CoA + Orthophosphate <=> CoA + Acetyl phosphate (R00230, EC 2.3.1.8). Catalysed by phosphate acetyltransferase: JMUB5056_0192; putative phosphotransacetylase: JMUB5056_0039.
Step 2: Acetyl phosphate <=> Acetate. ATP + Acetate <=> ADP + Acetyl phosphate (R00315, EC 2.7.2.1). Catalysed by acetate kinase: JMUB5056_0193.

Further reactions:
L-Glutamate => 2-Oxoglutarate. L-Glutamate + NAD+ + H2O <=> 2-Oxoglutarate + Ammonia + NADH + H+ (R00243, EC 1.4.1.2). Catalysed by glutamate dehydrogenase: JMUB5056_0240.

Modules complete in this genome:
Phosphate acetyltransferase-acetate kinase pathway, acetyl-CoA => acetate (M00579)
